MapMan bin: Solute transport > carrier-mediated transport > plastidial nitrite transporter (NITR2)
Species: Utricularia gibba
Database: MapMan bin assignment (PLAZA 5.0)
Identifier: 24.2.23
Parent bin: Solute transport > carrier-mediated transport

Genes assigned to this bin (2):
- unitig_899.g15402
- unitig_0.g783
